Organism: Tripterygium wilfordii
Source: MapMan bin assignment (PLAZA 5.0)

Genes assigned to this bin (24):
TWI38G0566, TWI53G1168, TWI53G0533, TWI77G0894, TWI53G1465, TWI53G1131, TWI53G1257, TWI53G1170, TWI53G2100, TWI53G0659, TWI53G0929, TWI53G0269, TWI23G0009, TWI77G0687, TWI36G0858, TWI53G1903, TWI53G2149, TWI12G0796, TWI53G1297, TWI53G1205, TWI12G0187, TWI36G0972, TWI36G1442, TWI12G0873

MapMan bin: External stimuli response > pathogen > effector-triggered immunity (ETI) network > TNL-mediated effector-triggered immunity > effector receptor (NLR)
Identifier: 26.9.2.1.1
Parent bin: External stimuli response > pathogen > effector-triggered immunity (ETI) network > TNL-mediated effector-triggered immunity
